# Vancomycin resistance - Saccharomonospora xinjiangensis
KEGG pathway sacc01502
Organism: Saccharomonospora xinjiangensis (Prokaryotes > Bacteria > Actinomycetota > Saccharomonospora)
Genes are placed on KEGG's reference pathway by orthology. The organism may not use every step.
Class: Human Diseases > Drug resistance: antimicrobial

[Genes]
- ddl1 (EYD13_04990): D-alanine--D-alanine ligase [K01921; EC 6.3.2.4]
- ddl2 (EYD13_21985): D-alanine--D-alanine ligase [K01921; EC 6.3.2.4]
- alr (EYD13_02545): Alanine racemase [K01775; EC 5.1.1.1]
- murF (EYD13_15040): UDP-N-acetylmuramoyl-tripeptide--D-alanyl-D-alanine ligase [K01929; EC 6.3.2.10]
- mraY (EYD13_15035): Phospho-N-acetylmuramoyl-pentapeptide-transferase [K01000; EC 2.7.8.13]
- murG2 (EYD13_15020): UDP-N-acetylglucosamine--N-acetylmuramyl-(pentapeptide) pyrophosphoryl-undecaprenol N-acetylglucosamine transferase [K02563; EC 2.4.1.227]
